Adenosylcobalamin biosynthesis in Nocardia wallacei

Class: Cofactor biosynthesis. Proteins placed by automatic annotation (unreviewed entries).

Sub-pathway: cob(II)yrinate a,c-diamide from precorrin-2 (aerobic route)
Step 9 of 10: hydrogenobyrinic acid a,c-diamide synthase (glutamine-hydrolyzing) (EC 6.3.5.9). Genes: cobB_2 (NWFMUON74_22390, A0A7G1KGX3)
  hydrogenobyrinate + 2 L-glutamine + 2 ATP + 2 H2O = hydrogenobyrinate a,c-diamide + 2 L-glutamate + 2 ADP + 2 phosphate + 2 H(+) [RHEA:12544]

Sub-pathway: adenosylcobalamin from cob(II)yrinate a,c-diamide
Step 2 of 7: corrinoid adenosyltransferase (EC 2.5.1.17). Genes: NWFMUON74_59530 (A0A7G1KTB8)
  2 cob(II)alamin + reduced [electron-transfer flavoprotein] + 2 ATP = 2 adenosylcob(III)alamin + 2 triphosphate + oxidized [electron-transfer flavoprotein] + 3 H(+) [RHEA:28671]
  2 cob(II)yrinate a,c diamide + reduced [electron-transfer flavoprotein] + 2 ATP = 2 adenosylcob(III)yrinate a,c-diamide + 2 triphosphate + oxidized [electron-transfer flavoprotein] + 3 H(+) [RHEA:11528]
Step 7 of 7: adenosylcobinamide-GDP ribazoletransferase (EC 2.7.8.26). Genes: cobS (NWFMUON74_49300, A0A7G1KPI8)
  alpha-ribazole + adenosylcob(III)inamide-GDP = adenosylcob(III)alamin + GMP + H(+) [RHEA:16049]
  alpha-ribazole 5'-phosphate + adenosylcob(III)inamide-GDP = adenosylcob(III)alamin 5'-phosphate + GMP + H(+) [RHEA:23560]

Not placed at a step:
Member: nicotinate-nucleotide--dimethylbenzimidazole phosphoribosyltransferase (EC 2.4.2.21). Genes: cobT (NWFMUON74_49320, A0A7G1KPY3)
  5,6-dimethylbenzimidazole + nicotinate beta-D-ribonucleotide = alpha-ribazole 5'-phosphate + nicotinate + H(+) [RHEA:11196]
Other members. Genes: cobQ (NWFMUON74_22280, A0A7G1KIV7), NWFMUON74_32340 (A0A7G1KJP1), cobH (NWFMUON74_32390, A0A7G1KJP8), NWFMUON74_32380 (A0A7G1KLM0), NWFMUON74_32360 (A0A7G1KQD8), cobD (NWFMUON74_50110, A0A7G1KTE8), cobM (NWFMUON74_64260, A0A7G1KZX8)
